Transport, Outer Membrane Porin in Desulfatibacillum aliphaticivorans DSM 15576
Subsystem of EMBL GEMs Desulfatibacillum aliphaticivorans DSM 15576, a genome-scale metabolic model of Desulfatibacillum aliphaticivorans DSM 15576. It holds 57 reactions and 3 genes.
The model file names no subsystems; reactions are grouped by the subsystem or pathway that their identifiers have in BiGG, VMH, KEGG or MetaCyc, so a group may be only a fragment of its pathway.

- L-alanine-D-glutamate-meso-2,6-diaminoheptanedioate [extracellular space] <=> L-alanine-D-glutamate-meso-2,6-diaminoheptanedioate [periplasm]. LalaDgluMdap (tripeptide) transport via diffusion (extracellular to periplasm), no gene assigned.
- Acetate [extracellular space] <=> Acetate [periplasm]. Acetate transport via diffusion (extracellular to periplasm), encoded by WP_028314940.1 or WP_084511313.1.
- L-Alanine [extracellular space] <=> L-Alanine [periplasm]. L-alanine transport via diffusion (extracellular to periplasm), no gene assigned.
- Butanesulfonate [extracellular space] <=> Butanesulfonate [periplasm]. Butanesulfonate transport via diffusion (extracellular to periplasm), encoded by WP_028314940.1 or WP_084511313.1.
- Butyrate (n-C4:0) [extracellular space] <=> Butyrate (n-C4:0) [periplasm]. Butyrate transport via diffusion (extracellular to periplasm), encoded by WP_028314940.1 or WP_084511313.1.
- Calcium [extracellular space] <=> Calcium [periplasm]. Calcium (Ca+2) transport via diffusion (extracellular to periplasm) (EC 3.6.3.8), encoded by WP_028314940.1 or WP_084511313.1.
- Cadmium [extracellular space] <=> Cadmium [periplasm]. Cadmium (Cd+2) transport via diffusion (extracellular to periplasm), encoded by WP_028314940.1 or WP_084511313.1.
- Cys-Gly [extracellular space] <=> Cys-Gly [periplasm]. L-Cysteinylglycine transport via diffusion (extracellular to periplasm), no gene assigned.
- N,N'-diacetylchitobiose [extracellular space] <=> N,N'-diacetylchitobiose [periplasm]. Chitobiose transport via diffusion (extracellular to periplasm), no gene assigned.
- Citrate [extracellular space] <=> Citrate [periplasm]. Citrate transport via diffusion (extracellular to periplasm), no gene assigned.
- Chloride [extracellular space] <=> Chloride [periplasm]. Chloride (Cl-1) transport via diffusion (extracellular to periplasm), encoded by WP_028314940.1 or WP_084511313.1.
- CO2 [extracellular space] <=> CO2 [periplasm]. CO2 transport via diffusion (extracellular to periplasm), encoded by WP_028314940.1 or WP_084511313.1.
- Co2+ [extracellular space] <=> Co2+ [periplasm]. Cobalt (Co+2) transport via diffusion (extracellular to periplasm), encoded by WP_028314940.1 or WP_084511313.1.
- Cu2+ [extracellular space] <=> Cu2+ [periplasm]. Copper (Cu+2) transport via diffusion (extracellular to periplasm), encoded by WP_028314940.1 or WP_084511313.1.
- L-Cysteine [extracellular space] <=> L-Cysteine [periplasm]. L-cysteine transport via diffusion (extracellular to periplasm), no gene assigned.
- D-Alanine [extracellular space] <=> D-Alanine [periplasm]. D-Alanine transport via diffusion (extracellular to periplasm), no gene assigned.
- Decanoate (n-C10:0) [extracellular space] <=> Decanoate (n-C10:0) [periplasm]. Decanoate transport via diffusion (extracellular to periplasm), no gene assigned.
- Ethanesulfonate [extracellular space] <=> Ethanesulfonate [periplasm]. Ethanesulfonate transport via diffusion (extracellular to periplasm), encoded by WP_028314940.1 or WP_084511313.1.
- Ethanol [extracellular space] <=> Ethanol [periplasm]. Ethanol transport via diffusion (extracellular to periplasm), encoded by WP_028314940.1 or WP_084511313.1.
- Fe2+ [extracellular space] <=> Fe2+ [periplasm]. Iron (II) transport via diffusion (extracellular to periplasm), encoded by WP_028314940.1 or WP_084511313.1.
- Formate [extracellular space] <=> Formate [periplasm]. Formate transport via diffusion (extracellular to periplasm), encoded by WP_028314940.1 or WP_084511313.1.
- D-Galacturonate [extracellular space] <=> D-Galacturonate [periplasm]. D-galacturonate transport via diffusion (extracellular to periplasm), encoded by WP_028314940.1 or WP_084511313.1.
- D-Glucuronate [extracellular space] <=> D-Glucuronate [periplasm]. D-glucuronat transport via diffusion (extracellular to periplasm), encoded by WP_028314940.1 or WP_084511313.1.
- Glycerol [extracellular space] <=> Glycerol [periplasm]. Glycerol transport via diffusion (extracellular to periplasm), encoded by WP_028314940.1 or WP_084511313.1.
- H2O [extracellular space] <=> H2O [periplasm]. H2O transport via diffusion (extracellular to periplasm), encoded by WP_028313954.1 or WP_028314940.1 or WP_084511313.1 (can also be spontaneous).
- H2 [extracellular space] <=> H2 [periplasm]. Hydrogen transport via diffusion (extracellular to periplasm), encoded by WP_028314940.1 or WP_084511313.1.
- H+ [extracellular space] <=> H+ [periplasm]. Proton transport via diffusion (extracellular to periplasm), encoded by WP_028314940.1 or WP_084511313.1.
- Hypoxanthine [extracellular space] <=> Hypoxanthine [periplasm]. Hypoxanthine transport via diffusion (extracellular to periplasm), encoded by WP_028314940.1 or WP_084511313.1.
- L-Isoleucine [extracellular space] <=> L-Isoleucine [periplasm]. L-isoleucine transport via diffusion (extracellular to periplasm), encoded by WP_028314940.1 or WP_084511313.1.
- Isethionic acid [extracellular space] <=> Isethionic acid [periplasm]. Isethionate transport via diffusion (extracellular to periplasm), encoded by WP_028314940.1 or WP_084511313.1.
- Potassium [extracellular space] <=> Potassium [periplasm]. Potassium transport via diffusion (extracellular to periplasm), encoded by WP_028314940.1 or WP_084511313.1.
- L-Leucine [extracellular space] <=> L-Leucine [periplasm]. L-leucine transport via diffusion (extracellular to periplasm), encoded by WP_028314940.1 or WP_084511313.1.
- L-Lysine [extracellular space] <=> L-Lysine [periplasm]. L-lysine transport via diffusion (extracellular to periplasm), encoded by WP_028314940.1 or WP_084511313.1.
- Methanol [extracellular space] <=> Methanol [periplasm]. Methanol transport via diffusion (extracellular to periplasm), encoded by WP_028314940.1 or WP_084511313.1.
- Magnesium [extracellular space] <=> Magnesium [periplasm]. Magnesium (Mg+2) transport via diffusion (extracellular to periplasm), encoded by WP_028314940.1 or WP_084511313.1.
- Mn2+ [extracellular space] <=> Mn2+ [periplasm]. Manganese (Mn+2) transport via diffusion (extracellular to periplasm), encoded by WP_028314940.1 or WP_084511313.1.
- Molybdate [extracellular space] <=> Molybdate [periplasm]. Molybdate transport via diffusion (extracellular to periplasm), encoded by WP_028314940.1 or WP_084511313.1.
- Methanesulfonate [extracellular space] <=> Methanesulfonate [periplasm]. Methanesulfonate transport via diffusion (extracellular to periplasm), encoded by WP_028314940.1 or WP_084511313.1.
- Sodium [extracellular space] <=> Sodium [periplasm]. Sodium transport via diffusion (extracellular to periplasm), encoded by WP_028314940.1 or WP_084511313.1.
- Ammonium [extracellular space] <=> Ammonium [periplasm]. Ammonia transport via diffusion (extracellular to periplasm), encoded by WP_028314940.1 or WP_084511313.1 (can also be spontaneous).
- Nickel [extracellular space] <=> Nickel [periplasm]. Nickel transport via diffusion (extracellular to periplasm), encoded by WP_028314940.1 or WP_084511313.1.
- Nitrite [extracellular space] <=> Nitrite [periplasm]. Nitrite transport via diffusion (extracellular to periplasm), encoded by WP_028314940.1 or WP_084511313.1.
- Nitrate [extracellular space] <=> Nitrate [periplasm]. Nitrate transport via diffusion (extracellular to periplasm), encoded by WP_028314940.1 or WP_084511313.1.
- Octanoate (n-C8:0) [extracellular space] <=> Octanoate (n-C8:0) [periplasm]. Octanoate transport via diffusion (extracellular to periplasm), no gene assigned.
- Phosphate [extracellular space] <=> Phosphate [periplasm]. Phosphate transport via diffusion (extracellular to periplasm), encoded by WP_028314940.1 or WP_084511313.1.
- Propionate (n-C3:0) [extracellular space] <=> Propionate (n-C3:0) [periplasm]. Propionate transport via diffusion, encoded by WP_028314940.1 or WP_084511313.1.
- Phenylpropanoate [extracellular space] <=> Phenylpropanoate [periplasm]. 3-phenylpropionate transport via diffusion (extracellular to periplasm), no gene assigned.
- L-Prolinylglycine [extracellular space] <=> L-Prolinylglycine [periplasm]. L-Prolinylglycine transport via diffusion (extracellular to periplasm), no gene assigned.
- L-Proline [extracellular space] <=> L-Proline [periplasm]. L-proline transport via diffusion (extracellular to periplasm), no gene assigned.
- Pyruvate [extracellular space] <=> Pyruvate [periplasm]. Pyruvate transport via diffusion (extracellular to periplasm), encoded by WP_028314940.1 or WP_084511313.1.
- Sulfate [extracellular space] <=> Sulfate [periplasm]. Sulfate transport via diffusion (extracellular to periplasm), encoded by WP_028314940.1 or WP_084511313.1.
- Succinate [extracellular space] <=> Succinate [periplasm]. Succinate transport via diffusion (extracellular to periplasm), no gene assigned.
- Sulfoacetate [extracellular space] <=> Sulfoacetate [periplasm]. Sulfoaceate transport via diffusion (extracellular to periplasm), encoded by WP_028314940.1 or WP_084511313.1.
- D-tartrate [extracellular space] <=> D-tartrate [periplasm]. D-tartrate transport via diffusion (extracellular to periplasm), no gene assigned.
- Taurine [extracellular space] <=> Taurine [periplasm]. Taurine transport via diffusion (extracellular to periplasm), encoded by WP_028314940.1 or WP_084511313.1.
- L-Valine [extracellular space] <=> L-Valine [periplasm]. L-valine transport via diffusion (extracellular to periplasm), encoded by WP_028314940.1 or WP_084511313.1.
- Zinc [extracellular space] <=> Zinc [periplasm]. Zinc (Zn+2) transport via diffusion (extracellular to periplasm), encoded by WP_028314940.1 or WP_084511313.1.

Genes: WP_028314940.1, WP_084511313.1, WP_028313954.1